Organism: Bacteroides reticulotermitis. Proteins placed by automatic annotation (unreviewed entries).

Sub-pathway: CDP-diacylglycerol from sn-glycerol 3-phosphate
Step 3 of 3: phosphatidate cytidylyltransferase (EC 2.7.7.41). Genes: GGR06_002897 (A0A840CYB6)
  a 1,2-diacyl-sn-glycero-3-phosphate + CTP + H(+) = a CDP-1,2-diacyl-sn-glycerol + diphosphate [RHEA:16229]

Pathway: CDP-diacylglycerol biosynthesis (phospholipid metabolism) in Bacteroides reticulotermitis.
